Organism: Quercus lobata
Source: MapMan bin assignment (PLAZA 5.0)

Kinase component ATG1 (2):
- LOC115955604 (Protein kinase superfamily protein)
- LOC115952750 (serine/threonine-protein kinase ATG1c-like)

Accessory component ATG13 (2):
LOC115995119, ATG13

Multifunctional scaffold component ATG11 (1):
LOC115977295

Accessory component ATG101 (1):
- QL06p043337

MapMan bin: Protein homeostasis > autophagy > initiation complex
Identifier: 19.3.1
Parent bin: Protein homeostasis > autophagy
Child terms with annotated genes: Protein homeostasis > autophagy > initiation complex > kinase component ATG1 (2); Protein homeostasis > autophagy > initiation complex > accessory component ATG13 (2); Protein homeostasis > autophagy > initiation complex > multifunctional scaffold component ATG11 (1); Protein homeostasis > autophagy > initiation complex > accessory component ATG101 (1)
